FMN biosynthesis in Aminipila butyrica

Class: Cofactor biosynthesis. Proteins placed by automatic annotation (unreviewed entries).

Sub-pathway: FMN from riboflavin (ATP route)
Step 1 of 1: riboflavin kinase (EC 2.7.1.26); FAD synthase (EC 2.7.7.2). Genes: Ami103574_06775 (A0A858BVB3)
  riboflavin + ATP = FMN + ADP + H(+) [RHEA:14357]
  FMN + ATP + H(+) = FAD + diphosphate [RHEA:17237]
